# Coenzyme metabolism > NAD/NADP biosynthesis > nicotinamide/nicotinate mononucleotide adenylyltransferase

Organism: Trochodendron aralioides
Source: MapMan bin assignment (PLAZA 5.0)

Genes assigned to this bin (2):
- TAR626G0989
- TAR624G1110

Identifier: 7.9.3
Parent bin: Coenzyme metabolism > NAD/NADP biosynthesis
